Clusters of the STRING functional association network
Organism: Oryza sativa Japonica Group

Mostly uncharacterized, incl. Protein FLUORESCENT IN BLUE LIGHT, and Domain of unknown function DUF2470: A0A0P0V899, A0A0P0WCX1, A0A0P0XQV0, A0A0P0Y0J3, Q0INW6_ORYSJ, Q0IXG0_ORYSJ, Q0IXV2_ORYSJ, Q0J225_ORYSJ, Q0J6W9_ORYSJ, OsMCA1, Q6ES98_ORYSJ, Q6YY12_ORYSJ, Q6ZDY9_ORYSJ, OTP51, Q7Y145_ORYSJ, AL1, Q8LRH2_ORYSJ
Mixed, incl. Munc13 homology 1, and Lunapark family: A0A0P0V899, A0A0P0WCX1, A0A0P0Y0J3, Q0INW6_ORYSJ, Q0J225_ORYSJ, OsMCA1, Q6ES98_ORYSJ, Q6ZDY9_ORYSJ, OTP51, AL1
Mixed, incl. Munc13 homology 1, and Protein RETICULATA-related: Q0INW6_ORYSJ, Q6ES98_ORYSJ, Q6ZDY9_ORYSJ, OTP51, AL1
Mixed, incl. Male germ cell nucleus, and FAM175 family: A0A0P0VED0, A0A0P0W0E8, A0A0P0XM94, A0A0P0YBX4, A3BLV8_ORYSJ, B9FNL7_ORYSJ, Q6H6C9_ORYSJ, Q7XHK9_ORYSJ
E3 ubiquitin ligase BIG BROTHER-like, and Vacuolar protein sorting-associated protein 13, DH-like domain: A0A0P0XB32, Q69JZ9_ORYSJ, Q69P85_ORYSJ, Q6YT05_ORYSJ, Q6ZGD1_ORYSJ
Mixed, incl. Cleavage inducing molecular chaperone, and Plastid rRNA transcription: B9FRA2_ORYSJ, Q0DM19_ORYSJ, Q0IML1_ORYSJ, Q10NS2_ORYSJ, Q2QMA0_ORYSJ, ERDJ7, Q5Z4M3_ORYSJ, Q652A3_ORYSJ, Q6YYX4_ORYSJ, Q6ZI57_ORYSJ, Q9FW07_ORYSJ
Mixed, incl. Cleavage inducing molecular chaperone, and Ribosomal_L15e: Q0DM19_ORYSJ, Q10NS2_ORYSJ, Q2QMA0_ORYSJ, ERDJ7, Q5Z4M3_ORYSJ, Q6YYX4_ORYSJ
Mixed, incl. Protein of unknown function DUF760, and Protein of unknown function UPF0301: A0A0P0V6R9, A0A0P0YC47, Q0DWX6_ORYSJ, Q0INW5_ORYSJ, Q0IWV7_ORYSJ, Q0JAJ2_ORYSJ, Q0JJ68_ORYSJ, Q0JLD1_ORYSJ, Q10DW0_ORYSJ, Q2QN28_ORYSJ, Q2R2Z9_ORYSJ, Q5QL78_ORYSJ, Q69XL0_ORYSJ, Q6ESB6_ORYSJ, Q6F363_ORYSJ, Q7G645_ORYSJ, EX1, Q8S0Q9_ORYSJ
Protein of unknown function DUF760, and Protein of unknown function UPF0301: Q0IWV7_ORYSJ, Q0JAJ2_ORYSJ, Q10DW0_ORYSJ, Q2QN28_ORYSJ, Q5QL78_ORYSJ, Q6ESB6_ORYSJ, Q7G645_ORYSJ
Mixed, incl. Pentatricopeptide repeat-containing protein EMB1417-like, and Haem oxygenase HugZ-like superfamily: A0A0P0YC47, Q0JJ68_ORYSJ, Q0JLD1_ORYSJ, Q2R2Z9_ORYSJ, Q69XL0_ORYSJ
Mixed, incl. Glycosyl transferase, family 31, and Beta-glucuronosyltransferase GlcAT14A/B/C: A0A0N7KQP8, A0A0P0VDZ4, A0A0P0VKK2, A0A0P0VKS6, A0A0P0VMC2, A0A0P0VQC7, A0A0P0VQM9, A0A0P0W8A9, A0A0P0WI84, A0A0P0WPL2, A0A0P0WSW6, A0A0P0WYG5, A0A0P0X580, A0A0P0XL29, A0A0P0XMG4, A0A0P0XUP6, A0A0P0Y549, A0A0P0YC58, B7FAK0_ORYSJ, B9FA32_ORYSJ, B9FYX6_ORYSJ, Q0DML3_ORYSJ, Q0IPS4_ORYSJ, Q0JBJ1_ORYSJ, Q10NA4_ORYSJ, Q10PW1_ORYSJ, Q10RU9_ORYSJ, Q2QLJ7_ORYSJ, Q2QUE9_ORYSJ, STLP2, STLP5, Q337V3_ORYSJ, Q5JLX3_ORYSJ, Q5ZDR9_ORYSJ, Q655N8_ORYSJ, Q67UZ8_ORYSJ, Q67X53_ORYSJ, Q69MI0_ORYSJ, Q69MI2_ORYSJ, Q69PI3_ORYSJ, Q69TI8_ORYSJ, Q69UI5_ORYSJ, Q6AV49_ORYSJ, Q6H4R4_ORYSJ, Q6K8V2_ORYSJ, Q6K8V8_ORYSJ, P0560C03.17, Q6YYY9_ORYSJ, Q6ZA16_ORYSJ, Q6ZDE5_ORYSJ, RCN11, STLP4, Q6ZKZ3_ORYSJ, Q6ZKZ6_ORYSJ, STLP3, Q7XQP0_ORYSJ, Q84SM4_ORYSJ, STLP1, P0028E10.7, Q9LDB7_ORYSJ
Glycosyl transferase, family 31, and Beta-glucuronosyltransferase GlcAT14A/B/C: A0A0P0VDZ4, A0A0P0VKK2, A0A0P0VKS6, A0A0P0VMC2, A0A0P0VQC7, A0A0P0WI84, A0A0P0WPL2, A0A0P0WSW6, A0A0P0WYG5, A0A0P0XMG4, A0A0P0XUP6, A0A0P0Y549, A0A0P0YC58, B7FAK0_ORYSJ, B9FA32_ORYSJ, B9FYX6_ORYSJ, Q0DML3_ORYSJ, Q0IPS4_ORYSJ, Q10NA4_ORYSJ, Q10PW1_ORYSJ, Q10RU9_ORYSJ, Q2QLJ7_ORYSJ, Q2QUE9_ORYSJ, STLP2, STLP5, Q337V3_ORYSJ, Q5JLX3_ORYSJ, Q5ZDR9_ORYSJ, Q655N8_ORYSJ, Q67UZ8_ORYSJ, Q67X53_ORYSJ, Q69MI0_ORYSJ, Q69MI2_ORYSJ, Q69UI5_ORYSJ, Q6AV49_ORYSJ, P0560C03.17, Q6YYY9_ORYSJ, Q6ZA16_ORYSJ, Q6ZDE5_ORYSJ, RCN11, STLP4, Q6ZKZ3_ORYSJ, Q6ZKZ6_ORYSJ, STLP3, Q7XQP0_ORYSJ, STLP1, P0028E10.7, Q9LDB7_ORYSJ
Mixed, incl. Glycosyl transferase, family 31, and Sialylation: A0A0P0VDZ4, A0A0P0VKK2, A0A0P0VKS6, A0A0P0VMC2, A0A0P0WPL2, A0A0P0WSW6, A0A0P0XUP6, A0A0P0YC58, B7FAK0_ORYSJ, B9FA32_ORYSJ, B9FYX6_ORYSJ, Q0DML3_ORYSJ, Q0IPS4_ORYSJ, Q10NA4_ORYSJ, Q10PW1_ORYSJ, Q10RU9_ORYSJ, Q2QLJ7_ORYSJ, Q2QUE9_ORYSJ, STLP2, STLP5, Q337V3_ORYSJ, Q5JLX3_ORYSJ, Q5ZDR9_ORYSJ, Q655N8_ORYSJ, Q67UZ8_ORYSJ, Q67X53_ORYSJ, Q69MI0_ORYSJ, Q69MI2_ORYSJ, Q69UI5_ORYSJ, Q6AV49_ORYSJ, P0560C03.17, Q6YYY9_ORYSJ, Q6ZA16_ORYSJ, Q6ZDE5_ORYSJ, RCN11, STLP4, Q6ZKZ3_ORYSJ, Q6ZKZ6_ORYSJ, STLP3, Q7XQP0_ORYSJ, STLP1, P0028E10.7, Q9LDB7_ORYSJ
Mixed, incl. Glycosyl transferase, family 31, and Sialylation: A0A0P0VDZ4, A0A0P0VKK2, A0A0P0VKS6, A0A0P0VMC2, A0A0P0WPL2, A0A0P0WSW6, A0A0P0XUP6, A0A0P0YC58, B9FA32_ORYSJ, B9FYX6_ORYSJ, Q0DML3_ORYSJ, Q0IPS4_ORYSJ, Q10NA4_ORYSJ, Q10PW1_ORYSJ, Q2QLJ7_ORYSJ, Q2QUE9_ORYSJ, STLP2, STLP5, Q337V3_ORYSJ, Q5JLX3_ORYSJ, Q5ZDR9_ORYSJ, Q655N8_ORYSJ, Q67UZ8_ORYSJ, Q67X53_ORYSJ, Q69UI5_ORYSJ, Q6AV49_ORYSJ, P0560C03.17, Q6ZA16_ORYSJ, Q6ZDE5_ORYSJ, RCN11, STLP4, Q6ZKZ3_ORYSJ, Q6ZKZ6_ORYSJ, STLP3, Q7XQP0_ORYSJ, STLP1, P0028E10.7, Q9LDB7_ORYSJ
Mixed, incl. Protein O-linked glycosylation, and GT29-like superfamiliy: A0A0P0VKK2, A0A0P0VKS6, A0A0P0VMC2, A0A0P0WPL2, A0A0P0XUP6, A0A0P0YC58, B9FA32_ORYSJ, B9FYX6_ORYSJ, Q0DML3_ORYSJ, Q0IPS4_ORYSJ, Q10NA4_ORYSJ, Q10PW1_ORYSJ, Q2QLJ7_ORYSJ, STLP2, STLP5, Q5JLX3_ORYSJ, Q5ZDR9_ORYSJ, Q67X53_ORYSJ, Q69UI5_ORYSJ, Q6AV49_ORYSJ, Q6ZA16_ORYSJ, Q6ZDE5_ORYSJ, RCN11, STLP4, Q6ZKZ6_ORYSJ, STLP3, Q7XQP0_ORYSJ, STLP1, P0028E10.7, Q9LDB7_ORYSJ
Mixed, incl. GT29-like superfamiliy, and rRNA N-glycosylase activity: A0A0P0VKK2, A0A0P0WPL2, A0A0P0YC58, B9FA32_ORYSJ, B9FYX6_ORYSJ, Q10NA4_ORYSJ, Q2QLJ7_ORYSJ, STLP2, STLP5, Q69UI5_ORYSJ, Q6AV49_ORYSJ, STLP4, STLP3, STLP1, P0028E10.7
GT29-like superfamiliy, and rRNA N-glycosylase activity: B9FA32_ORYSJ, Q2QLJ7_ORYSJ, STLP2, STLP5, Q6AV49_ORYSJ, STLP4, STLP3, P0028E10.7
Mixed, incl. Galectin, carbohydrate recognition domain, and beta-1,3-galactosyltransferase activity: A0A0P0VKK2, A0A0P0YC58, B9FYX6_ORYSJ, Q10NA4_ORYSJ, Q69UI5_ORYSJ, STLP1
Lewis blood group biosynthesis, and Beta-acetyl hexosaminidase like: A0A0P0VKS6, A0A0P0VMC2, Q0IPS4_ORYSJ, Q10PW1_ORYSJ, Q5JLX3_ORYSJ, Q67X53_ORYSJ, Q7XQP0_ORYSJ
Mixed, incl. Regulation of defense response to virus, and Proline-rich receptor-like protein kinase PERK1-13-like: A0A0P0VCW0, A0A0P0VFL6, A3BD37_ORYSJ, OsJ_21867, Q7XMQ6_ORYSJ, Q8S5V3_ORYSJ
Mixed, incl. Alpha 1,4-glycosyltransferase domain, and Alpha galactosidase A C-terminal beta sandwich domain: A0A0P0X580, Q0JBJ1_ORYSJ, Q69TI8_ORYSJ, Q6H4R4_ORYSJ, Q6K8V8_ORYSJ, Q84SM4_ORYSJ
Alpha-mannosidase activity, and N-glycan trimming and elongation in the cis-Golgi: A0A0P0WUK6, Q0DK00_ORYSJ, Q10A56_ORYSJ, Q2R3E0_ORYSJ, Q69QZ8_ORYSJ, Q6K959_ORYSJ, Q7X6B1_ORYSJ
Glycosyltransferase BC10-like, and Domain of unknown function DUF4094: A0A0N7KCA1, A0A0N7KCM0, Q0D3Q5_ORYSJ, Q0JH98_ORYSJ, Q2QLN3_ORYSJ, PIN9, prx75, Q6F2F5_ORYSJ, Q6YWE7_ORYSJ, Q6ZC58_ORYSJ, Q8LJH1_ORYSJ
Domain of unknown function DUF4094, and Glycosyltransferase BC10-like: A0A0N7KCA1, A0A0N7KCM0, Q2QLN3_ORYSJ, Q6F2F5_ORYSJ, Q6YWE7_ORYSJ, Q8LJH1_ORYSJ
Mixed, incl. Chondroitin sulfate/dermatan sulfate metabolism, and Xylem development: A0A0N7KF97, A0A0P0W0D3, A0A0P0WFS1, A0A0P0WGZ5, A0A0P0WMP1, A0A0P0X9D6, B7EBM5_ORYSJ, B7F357_ORYSJ, B9G600_ORYSJ, C7IWQ1_ORYSJ, LAC11, MYB58, Q109C3_ORYSJ, Q10KX9_ORYSJ, GT32_ORYSJ, TBT2, Q53PZ0_ORYSJ, CESA4, LAC4, prx49, KMK0024M20.12, P0011G08.41, Q5ZDS5_ORYSJ, Q60E38_ORYSJ, IRX14, CESA9, Q69SA4_ORYSJ, Q69ST3_ORYSJ, Q69U51_ORYSJ, AT10, GT43E, Q6AUG9_ORYSJ, IRX9, XAX1, GT43H, Q7XV60_ORYSJ, Q84PW8_ORYSJ, Q84Z12_ORYSJ, Q852K7_ORYSJ, Q8S5U4_ORYSJ, OsJ_31015, CESA7
Mixed, incl. Chondroitin sulfate/dermatan sulfate metabolism, and Xylem development: A0A0N7KF97, A0A0P0W0D3, A0A0P0WFS1, A0A0P0WGZ5, A0A0P0WMP1, A0A0P0X9D6, B7EBM5_ORYSJ, B7F357_ORYSJ, B9G600_ORYSJ, C7IWQ1_ORYSJ, LAC11, MYB58, Q109C3_ORYSJ, Q10KX9_ORYSJ, GT32_ORYSJ, TBT2, Q53PZ0_ORYSJ, CESA4, LAC4, prx49, KMK0024M20.12, P0011G08.41, Q60E38_ORYSJ, CESA9, Q69ST3_ORYSJ, Q69U51_ORYSJ, GT43E, Q6AUG9_ORYSJ, IRX9, GT43H, Q7XV60_ORYSJ, Q84PW8_ORYSJ, Q84Z12_ORYSJ, Q852K7_ORYSJ, Q8S5U4_ORYSJ, OsJ_31015, CESA7
Mixed, incl. Glycosyltransferase family 43, and Xylem development: A0A0P0WGZ5, B7F357_ORYSJ, C7IWQ1_ORYSJ, LAC11, MYB58, Q109C3_ORYSJ, GT32_ORYSJ, TBT2, CESA4, LAC4, prx49, P0011G08.41, CESA9, Q69ST3_ORYSJ, Q69U51_ORYSJ, Q6AUG9_ORYSJ, IRX9, Q7XV60_ORYSJ, Q84PW8_ORYSJ, Q852K7_ORYSJ, CESA7
Mixed, incl. Cellulose biosynthesis, and NAC domain-containing protein SOG1-like: C7IWQ1_ORYSJ, CESA4, P0011G08.41, CESA9, Q69ST3_ORYSJ, Q69U51_ORYSJ, Q6AUG9_ORYSJ, IRX9, Q7XV60_ORYSJ, Q84PW8_ORYSJ, CESA7
Cellulose biosynthesis, and Positive regulation of secondary metabolite biosynthetic process: CESA4, CESA9, IRX9, Q84PW8_ORYSJ, CESA7
Mixed, incl. Glycosyltransferase family 43, and Cell cycle G2/M phase transition: LAC11, MYB58, GT32_ORYSJ, TBT2, LAC4, prx49, Q852K7_ORYSJ
Chondroitin sulfate/dermatan sulfate metabolism, and Sialic acid transport: A0A0N7KF97, A0A0P0W0D3, A0A0P0WFS1, A0A0P0WMP1, A0A0P0X9D6, B7EBM5_ORYSJ, Q10KX9_ORYSJ, Q53PZ0_ORYSJ, KMK0024M20.12, Q60E38_ORYSJ, GT43E, GT43H, Q84Z12_ORYSJ, Q8S5U4_ORYSJ, OsJ_31015
Mostly uncharacterized, incl. ABA/WDS induced protein, and pH reduction: A0A0P0V0L9, A0A0P0VG12, A0A0P0XJR9, A0A0P0XMF0, A0A0P0XS43, A0A0P0XZB9, B9FTY2_ORYSJ, Q0ITI9_ORYSJ, Q67IT5_ORYSJ, Q6ESY4_ORYSJ, Q6YXY8_ORYSJ, OJ1081_B12.103, Q7XSU6_ORYSJ
Mucopolysaccharide metabolic process, and Glycosyltransferase family 43: A0A0P0WFS1, A0A0P0X9D6, Q10KX9_ORYSJ, Q60E38_ORYSJ, GT43E, Q84Z12_ORYSJ
Mixed, incl. Sialic acid transport, and Mannose type O-glycan biosynthesis: A0A0N7KF97, A0A0P0W0D3, A0A0P0WMP1, B7EBM5_ORYSJ, OsJ_31015
Mixed, incl. ABA/WDS induced protein, and GLABROUS1 enhancer-binding protein family: A0A0P0V0L9, A0A0P0XJR9, A0A0P0XMF0, A0A0P0XZB9, B9FTY2_ORYSJ, Q6ESY4_ORYSJ, OJ1081_B12.103
Xylosyltransferase activity, and WAT1-related protein: Q5ZDS5_ORYSJ, IRX14, Q69SA4_ORYSJ, AT10, XAX1
Mixed, incl. Glycosyltransferase 61, and Protein of unknown function (DUF565): A0A0P0UXB1, Q0DLP9_ORYSJ, Q0J0M6_ORYSJ, Q0JR53_ORYSJ, XAT3, Q10LS6_ORYSJ, Q10MQ4_ORYSJ, Q2R126_ORYSJ, Q337F8_ORYSJ, Q5SMM1_ORYSJ, Q5Z8T7_ORYSJ, Q69XT9_ORYSJ, prx68, Q6K9U0_ORYSJ, Q6YUL6_ORYSJ, Q6Z0Z4_ORYSJ, XAT2, Q7XID7_ORYSJ, Q9FWV3_ORYSJ
Mixed, incl. Glycosyltransferase 61, and Zn-finger in ubiquitin-hydrolases and other protein: A0A0P0UXB1, Q0J0M6_ORYSJ, XAT3, Q10MQ4_ORYSJ, Q337F8_ORYSJ, Q69XT9_ORYSJ, prx68, Q6K9U0_ORYSJ, Q6YUL6_ORYSJ, Q6Z0Z4_ORYSJ, XAT2, Q7XID7_ORYSJ
Mixed, incl. Arabinosyltransferase activity, and Zn-finger in ubiquitin-hydrolases and other protein: Q0J0M6_ORYSJ, XAT3, Q6K9U0_ORYSJ, Q6YUL6_ORYSJ, XAT2, Q7XID7_ORYSJ
Soladodine glucosyltransferase activity, and ShKT domain: B7F986_ORYSJ, Q10R19_ORYSJ, Q5N968_ORYSJ, Q6AVM9_ORYSJ, Q6F2V4_ORYSJ
